Organism: Leptospira ryugenii. Proteins placed by automatic annotation (unreviewed entries).

Sub-pathway: pyridoxal 5'-phosphate from pyridoxine 5'-phosphate
Step 1 of 1: pyridoxal 5'-phosphate synthase (EC 1.4.3.5). Genes: pdxH (LPTSP4_10270, A0A2P2DY20)
  pyridoxine 5'-phosphate + O2 = pyridoxal 5'-phosphate + H2O2 [RHEA:15149]
  pyridoxamine 5'-phosphate + O2 + H2O = pyridoxal 5'-phosphate + H2O2 + NH4(+) [RHEA:15817]

Pathway: pyridoxal 5'-phosphate salvage (cofactor metabolism) in Leptospira ryugenii.
